Path2Models BMID000000140887: Reactions with no subsystem
Organism: Monosiga brevicollis MX1
19 reactions and 24 genes.

1. O3-acetyl-L-serine:thiosulfate 2-amino-2-carboxyethyltransferase (reducing, L-cysteine-forming), EC 2.5.1.47, 2.5.1.49, 4.2.99.8
   H(+) + thioredoxin + trioxidosulfanidosulfate(1-) + O-acetyl-L-serine zwitterion <-> thioredoxin disulfide + acetate + L-cysteine zwitterion + HSO(3)(-)  (intracellular)
   Genes: MONBRDRAFT_12054 or MONBRDRAFT_28906 or MONBRDRAFT_30290
   KEGG R04859

2. citrate oxaloacetate-lyase (forming acetate from the pro-S carboxymethyl group of citrate), EC 4.1.3.6
   citrate <-> acetate + oxaloacetate  (intracellular)
   Genes: MONBRDRAFT_35919
   KEGG R00362

3. R02508, EC 2.5.1.48
   H(+) + succinate(2-) + cystathionine <-> L-cysteine zwitterion + O-succinyl-L-homoserinate(1-)  (intracellular)
   Genes: MONBRDRAFT_6768
   KEGG R02508

4. R03157, EC 3.1.2.4, 6.2.1.-
   CoA + ATP + 3-hydroxypropanoate <-> 3-hydroxypropanoyl-CoA(4-) + ADP + phosphate  (intracellular)
   Genes: MONBRDRAFT_33402
   KEGG R03157

5. 2-Propyn-1-al:NAD+ oxidoreductase, EC 1.2.1.3
   H2O + prop-2-ynal + NAD(+) <-> 2 H(+) + NADH(2-) + propynoate  (intracellular)
   Genes: MONBRDRAFT_37970
   KEGG R02940

6. pyruvate:NAD+ 2-oxidoreductase (CoA-acetylating), EC 1.2.1.-, 1.2.1.51, 1.2.4.1, 1.8.1.4, 2.3.1.12
   CoA + pyruvate + NAD(+) <-> NADH(2-) + CO(2) + acetyl-CoA(4-)  (intracellular)
   Genes: MONBRDRAFT_12039 or MONBRDRAFT_37222 or MONBRDRAFT_38992
   KEGG R00209

7. Acetyl-CoA:carbon-dioxide ligase (ADP-forming), EC 6.4.1.2
   acetyl-CoA(4-) + Carboxybiotin-carboxyl-carrier protein <-> malonyl-CoA(5-) + Holo-[carboxylase]  (intracellular)
   Genes: MONBRDRAFT_10823
   KEGG R04386

8. biotin-carboxyl-carrier-protein:carbon-dioxide ligase (ADP-forming), EC 6.3.4.14
   ATP + bicarbonate + Holo-[carboxylase] <-> Carboxybiotin-carboxyl-carrier protein + ADP + phosphate  (intracellular)
   Genes: MONBRDRAFT_10823
   KEGG R04385

9. 3-methyl-2-oxobutanoate:[dihydrolipoyllysine-residue (2-methylpropanoyl)transferase] lipoyllysine 2-oxidoreductase (decarboxylating, acceptor-2-methylpropanoylating), EC 1.2.4.4
   H(+) + 3-methyl-2-oxobutanoate + Enzyme N6-(lipoyl)lysine <-> CO(2) + [Dihydrolipoyllysine-residue (2-methylpropanoyl)transferase] S-(2-methylpropanoyl)dihydrolipoyllysine  (intracellular)
   Genes: MONBRDRAFT_22737 or MONBRDRAFT_38974
   KEGG R01701

10. (S)-3-Methyl-2-oxopentanoate:[dihydrolipoyllysine-residue (2-methylpropanoyl)transferase] lipoyllysine 2-oxidoreductase (decarboxylating, acceptor-2-methylpropanoylating), EC 1.2.4.4
   H(+) + (S)-3-methyl-2-oxovalerate + Enzyme N6-(lipoyl)lysine <-> CO(2) + [Dihydrolipoyllysine-residue (2-methylpropanoyl)transferase] S-(2-methylbutanoyl)dihydrolipoyllysine  (intracellular)
   Genes: MONBRDRAFT_22737 or MONBRDRAFT_38974
   KEGG R04225

11. 4-methyl-2-oxopentanoate:[dihydrolipoyllysine-residue (2-methylpropanoyl)transferase] lipoyllysine 2-oxidoreductase (decarboxylating, acceptor-2-methylpropanoylating), EC 1.2.4.4
   H(+) + 4-methyl-2-oxopentanoate + Enzyme N6-(lipoyl)lysine <-> CO(2) + [Dihydrolipoyllysine-residue (2-methylpropanoyl)transferase] S-(3-methylbutanoyl)dihydrolipoyllysine  (intracellular)
   Genes: MONBRDRAFT_22737 or MONBRDRAFT_38974
   KEGG R01702

12. 2-Oxoglutarate dehydrogenase complex, EC 1.2.1.52, 1.2.4.2, 1.8.1.4, 2.3.1.61
   CoA + 2-oxoglutarate + NAD(+) <-> NADH(2-) + CO(2) + succinyl-CoA(5-)  (intracellular)
   Genes: MONBRDRAFT_21129 or MONBRDRAFT_38992 or MONBRDRAFT_39301
   KEGG R08549

13. 2-oxoglutarate:[dihydrolipoyllysine-residue succinyltransferase]-lipoyllysine 2-oxidoreductase (decarboxylating, acceptor-succinylating), EC 1.2.4.2
   2 H(+) + 2-oxoglutarate + Enzyme N6-(lipoyl)lysine <-> CO(2) + [Dihydrolipoyllysine-residue succinyltransferase] S-succinyldihydrolipoyllysine  (intracellular)
   Genes: MONBRDRAFT_21129 or MONBRDRAFT_38992 or MONBRDRAFT_39301
   KEGG R01700

14. Cystathionine L-homocysteine-lyase (deaminating), EC 4.4.1.8
   H2O + cystathionine <-> homocysteine zwitterion + NH4(+) + pyruvate  (intracellular)
   Genes: MONBRDRAFT_6769
   KEGG R01285

15. citrate hydroxymutase, EC 4.2.1.3
   isocitrate(3-) <-> citrate  (intracellular)
   Genes: MONBRDRAFT_25953 or MONBRDRAFT_37734
   KEGG R01324

16. squalene synthase, EC 2.5.1.21
   H(+) + 2 Farnesyl diphosphate + NADPH <-> 2 diphosphate(3-) + squalene + NADP(+)  (intracellular)
   Genes: MONBRDRAFT_38891
   KEGG R06223

17. methanol:hydrogen-peroxide oxidoreductase, EC 1.11.1.21, 1.11.1.6, 1.11.1.7
   2 H2O + formaldehyde <-> methanol + hydrogen peroxide  (intracellular)
   Genes: MONBRDRAFT_17605
   KEGG R00602

18. succinate:acceptor oxidoreductase, EC 1.3.99.1
   AH2 + fumarate(2-) <-> succinate(2-) + an oxidized electron acceptor  (intracellular)
   Genes: MONBRDRAFT_32293 or MONBRDRAFT_33413 or MONBRDRAFT_33571 or MONBRDRAFT_36951
   KEGG R00412

19. BIOMASS_REACTION
   glycine + L-tyrosine zwitterion + L-aspartate(1-) + L-lysinium(1+) + L-threonine zwitterion + L-isoleucine zwitterion + L-leucine zwitterion + L-valine zwitterion + L-argininium(1+) + L-asparagine zwitterion + glutamate(1-) + L-glutamine zwitterion + L-proline + L-histidine zwitterion + L-alanine zwitterion + L-serine + L-cysteine zwitterion + L-methionine zwitterion + L-phenylalanine + L-tryptophan zwitterion + AMP + GMP(3-) + CMP + UMP(2-) + dAMP + dGMP(2-) + dCMP(2-) + dTMP + glycogen + ATP -> ADP + phosphate + biomass  (biomass)